Organism: Paracoccus tegillarcae. Proteins placed by automatic annotation (unreviewed entries).

Sub-pathway: chorismate from D-erythrose 4-phosphate and phosphoenolpyruvate
Step 2 of 7: 3-dehydroquinate synthase (EC 4.2.3.4). Genes: aroB (CUV01_11975, A0A2K9EXH9)
  7-phospho-2-dehydro-3-deoxy-D-arabino-heptonate = 3-dehydroquinate + phosphate [RHEA:21968]
Step 3 of 7: 3-dehydroquinate dehydratase (EC 4.2.1.10). Genes: aroQ (CUV01_06295, A0A2K9EJQ9), aroQ (CUV01_10995, A0A2K9EX22)
  3-dehydroquinate = 3-dehydroshikimate + H2O [RHEA:21096]
Step 4 of 7: shikimate dehydrogenase (NADP(+)) (EC 1.1.1.25). Genes: aroE (CUV01_07425, A0A2K9EE48)
  shikimate + NADP(+) = 3-dehydroshikimate + NADPH + H(+) [RHEA:17737]
Step 5 of 7: shikimate kinase (EC 2.7.1.71). Genes: aroK (CUV01_11970, A0A2K9EGE4)
  shikimate + ATP = 3-phosphoshikimate + ADP + H(+) [RHEA:13121]
Step 6 of 7: 3-phosphoshikimate 1-carboxyvinyltransferase (EC 2.5.1.19). Genes: aroA (CUV01_14930, A0A2K9EUG4)
  3-phosphoshikimate + phosphoenolpyruvate = 5-O-(1-carboxyvinyl)-3-phosphoshikimate + phosphate [RHEA:21256]
Step 7 of 7: chorismate synthase (EC 4.2.3.5). Genes: aroC (CUV01_08905, A0A2K9EEV4)
  5-O-(1-carboxyvinyl)-3-phosphoshikimate = chorismate + phosphate [RHEA:21020]

Pathway: chorismate biosynthesis (metabolic intermediate biosynthesis) in Paracoccus tegillarcae.
